Pathway: Glyoxylate and dicarboxylate metabolism - Pseudomonas citronellolis
KEGG pathway pcq00630
Organism: Pseudomonas citronellolis (Prokaryotes > Bacteria > other Gammaproteobacteria > Pseudomonas)
The steps and any description are KEGG's general ones. This genome's genes are matched to them by orthology.
Class: Metabolism > Carbohydrate metabolism

## Glyoxylate cycle (module M00012, partly present)
1. Acetyl-CoA + Oxaloacetate <=> Citrate. Citrate + CoA <=> Acetyl-CoA + H2O + Oxaloacetate (R00351, EC 2.3.3.1, 2.3.3.5). Catalysed by citrate synthase: gltA_1 (PcP3B5_23700); 2-methylcitrate synthase: prpC (PcP3B5_51730).
2. Citrate <=> cis-Aconitate. Citrate <=> cis-Aconitate + H2O (R01325, EC 4.2.1.3). Catalysed by aconitate hydratase: acnA (PcP3B5_35780); aconitate hydratase 2 / 2-methylisocitrate dehydratase: acnB (PcP3B5_22040).
3. cis-Aconitate <=> Isocitrate. Isocitrate <=> cis-Aconitate + H2O (R01900, EC 4.2.1.3). Catalysed by aconitate hydratase: acnA; aconitate hydratase 2 / 2-methylisocitrate dehydratase: acnB.
4. Isocitrate => Glyoxylate. Isocitrate <=> Succinate + Glyoxylate (R00479, EC 4.1.3.1). Catalysed by isocitrate/methylisocitrate lyase: PcP3B5_38130.
5. Acetyl-CoA + Glyoxylate <=> (S)-Malate. (S)-Malate + CoA <=> Acetyl-CoA + H2O + Glyoxylate (R00472, EC 2.3.3.9). Catalysed by malate synthase: glcB_1 (PcP3B5_06210), glcB_2 (PcP3B5_60800).
6. (S)-Malate <=> Oxaloacetate. Reaction R00342. No gene is listed for this step.

## Further reactions
* Acetyl-CoA => Acetoacetyl-CoA. 2 Acetyl-CoA <=> CoA + Acetoacetyl-CoA (R00238, EC 2.3.1.9). Catalysed by acetyl-CoA C-acetyltransferase: thlA_1 (PcP3B5_09930), bktB (PcP3B5_25250), thlA_2 (PcP3B5_30320), thlA_3 (PcP3B5_30390), fadA_2 (PcP3B5_38500), phbA (PcP3B5_42830), thlA_4 (PcP3B5_54050), fadI (PcP3B5_55400).
* (R)-3-Hydroxybutanoyl-CoA => Crotonoyl-CoA. (R)-3-Hydroxybutanoyl-CoA <=> Crotonoyl-CoA + H2O (R03027, EC 4.2.1.55). Catalysed by 3-hydroxybutyryl-CoA dehydratase: phaJ (PcP3B5_14920).
* 2-Phosphoglycolate => Glycolate. 2-Phosphoglycolate + H2O <=> Glycolate + Orthophosphate (R01334, EC 3.1.3.18). Catalysed by phosphoglycolate phosphatase: PcP3B5_01990, gph_1 (PcP3B5_06880), cbbZC_2 (PcP3B5_19580).
* Glycolate + Oxygen <=> Glyoxylate + Hydrogen peroxide (R00475, EC 1.1.3.15). Catalysed by glycolate dehydrogenase FAD-linked subunit: PcP3B5_60840; glycolate dehydrogenase FAD-binding subunit: PcP3B5_60830; glycolate dehydrogenase iron-sulfur subunit: lutA (PcP3B5_60820).
* Hydrogen peroxide => Oxygen. 2 Hydrogen peroxide <=> Oxygen + 2 H2O (R00009, EC 1.11.1.6). Catalysed by catalase: katE (PcP3B5_27040), srpA_1 (PcP3B5_29560), katA (PcP3B5_31600).
* Glyoxylate + L-Glutamate => 2-Oxoglutarate + Glycine. Glycine + 2-Oxoglutarate <=> Glyoxylate + L-Glutamate (R00372, EC 2.6.1.-). Catalysed by 2-aminoadipate transaminase: lysN_2 (PcP3B5_39890).
* Glyoxylate => Glycine. L-Alanine + Glyoxylate <=> Pyruvate + Glycine (R00369, EC 2.6.1.-). Catalysed by 2-aminoadipate transaminase: lysN_2.
* Glycine => L-Serine. 5,10-Methylenetetrahydrofolate + Glycine + H2O <=> Tetrahydrofolate + L-Serine (R00945, EC 2.1.2.1). Catalysed by glycine hydroxymethyltransferase: glyA2_1 (PcP3B5_01370), glyA2_2 (PcP3B5_10110).
* Hydroxypyruvate => D-Glycerate. D-Glycerate + NAD+ <=> Hydroxypyruvate + NADH + H+ (R01388, EC 1.1.1.29, 1.1.1.81). Catalysed by glycerate dehydrogenase: hprA (PcP3B5_09880), PcP3B5_26930; glyoxylate/hydroxypyruvate/2-ketogluconate reductase: ghrB_2 (PcP3B5_21940), ghrB_3 (PcP3B5_33110).
* Hydroxypyruvate => D-Glycerate. D-Glycerate + NADP+ <=> Hydroxypyruvate + NADPH + H+ (R01392, EC 1.1.1.79, 1.1.1.81). Catalysed by glyoxylate/hydroxypyruvate/2-ketogluconate reductase: ghrB_2, ghrB_3.
* Glycine => Ammonia. Glycine + Tetrahydrofolate + NAD+ <=> 5,10-Methylenetetrahydrofolate + Ammonia + CO2 + NADH + H+ (R01221, EC 1.4.1.27). Catalysed by glycine cleavage system P protein (glycine dehydrogenase): gcvP_1 (PcP3B5_04740), gcvP_2 (PcP3B5_47070); dihydrolipoyl dehydrogenase: lpd (PcP3B5_23780), lpdV (PcP3B5_36010); glycine cleavage system T protein (aminomethyltransferase): gcvT_2 (PcP3B5_04720), gcvT_6 (PcP3B5_47060); glycine cleavage system H protein: gcvH_1 (PcP3B5_04730), gcvH_2 (PcP3B5_47080), gcvH_3 (PcP3B5_55500).
* Glyoxylate => 2-Hydroxy-3-oxopropanoate. 2 Glyoxylate <=> 2-Hydroxy-3-oxopropanoate + CO2 (R00013, EC 4.1.1.47). Catalysed by tartronate-semialdehyde synthase: gcl (PcP3B5_41650).
* Formate <=> CO2. Formate + NAD+ <=> H+ + CO2 + NADH (R00519, EC 1.17.1.9). Catalysed by formate dehydrogenase major subunit: PcP3B5_25000, fdoG (PcP3B5_55640), fdnG (PcP3B5_55660); formate dehydrogenase iron-sulfur subunit: hndC (PcP3B5_25010), fdoH (PcP3B5_55630); formate dehydrogenase subunit delta: PcP3B5_24990; formate dehydrogenase subunit gamma: nuoE_1 (PcP3B5_25020), fdoI (PcP3B5_55620).
* Glycolaldehyde <=> Glycolate. Glycolaldehyde + NAD+ + H2O <=> Glycolate + NADH + H+ (R01333, EC 1.2.1.21). Catalysed by lactaldehyde dehydrogenase / glycolaldehyde dehydrogenase: aldA (PcP3B5_53000).
* Glycolate <=> Glyoxylate. Glycolate + NADP+ <=> Glyoxylate + NADPH + H+ (R00465, EC 1.1.1.79). Catalysed by glyoxylate/hydroxypyruvate/2-ketogluconate reductase: ghrB_2, ghrB_3.
* Glycolate => Glyoxylate. Glycolate + Acceptor <=> Glyoxylate + Reduced acceptor (R00476, EC 1.1.99.14). Catalysed by glycolate dehydrogenase FAD-linked subunit: PcP3B5_60840; glycolate dehydrogenase FAD-binding subunit: PcP3B5_60830; glycolate dehydrogenase iron-sulfur subunit: lutA.
* Glycolate <=> Glyoxylate. Glycolate + NAD+ <=> Glyoxylate + NADH + H+ (R00717, EC 1.1.1.29). Catalysed by glycerate dehydrogenase: hprA, PcP3B5_26930.
* L-Glutamate => L-Glutamine. ATP + L-Glutamate + Ammonia <=> ADP + Orthophosphate + L-Glutamine (R00253, EC 6.3.1.2). Catalysed by glutamine synthetase: puuA_1 (PcP3B5_02390), puuA_2 (PcP3B5_06470), puuA_3 (PcP3B5_15970), puuA_4 (PcP3B5_33630), glnT_1 (PcP3B5_34430), puuA_5 (PcP3B5_34920), glnT_2 (PcP3B5_54820), glnA (PcP3B5_58660), puuA_6 (PcP3B5_59770), puuA_7 (PcP3B5_59800).
* Hydroxypyruvate <=> 2-Hydroxy-3-oxopropanoate (R01394, EC 5.3.1.22). Catalysed by hydroxypyruvate isomerase: hyi_1 (PcP3B5_14830), hyi_2 (PcP3B5_41660).
* D-Glycerate <=> 2-Hydroxy-3-oxopropanoate. D-Glycerate + NAD+ <=> 2-Hydroxy-3-oxopropanoate + NADH + H+ (R01745, EC 1.1.1.60). Catalysed by 2-hydroxy-3-oxopropionate reductase: glxR_2 (PcP3B5_41670).
* D-Glycerate <=> 2-Hydroxy-3-oxopropanoate. D-Glycerate + NADP+ <=> 2-Hydroxy-3-oxopropanoate + NADPH + H+ (R01747, EC 1.1.1.60). Catalysed by 2-hydroxy-3-oxopropionate reductase: glxR_2.
* D-Glycerate => 2-Phospho-D-glycerate. D-Glycerate + ATP <=> 2-Phospho-D-glycerate + ADP (R08572, EC 2.7.1.165). Catalysed by glycerate 2-kinase: glxK (PcP3B5_14500); glycerate 2-kinase: ttuD (PcP3B5_41680).
* Acetate => Acetyl-CoA. ATP + Acetate + CoA <=> AMP + Diphosphate + Acetyl-CoA (R00235, EC 6.2.1.1). Catalysed by acetyl-CoA synthetase: acs (PcP3B5_15620), acsA_2 (PcP3B5_30300), acsA_4 (PcP3B5_54030).
* 4-Hydroxy-2-oxoglutarate <=> Pyruvate + Glyoxylate (R00470, EC 4.1.3.42). Catalysed by 2-dehydro-3-deoxyphosphogluconate aldolase / (4S)-4-hydroxy-2-oxoglutarate aldolase: eda (PcP3B5_16710).
* N-Formylderivatives => Formate. N-Formyl-L-glutamate + H2O <=> Formate + L-Glutamate (R00525, EC 3.5.1.68). Catalysed by N-formylglutamate deformylase: PcP3B5_58400.
* N-Formylderivatives => Formate. 10-Formyltetrahydrofolate + H2O <=> Formate + Tetrahydrofolate (R00944, EC 3.5.1.10). Catalysed by formyltetrahydrofolate deformylase: purU_1 (PcP3B5_01320), purU_2 (PcP3B5_34330), purU_3 (PcP3B5_34450), purU_4 (PcP3B5_52650).
* meso-Tartaric acid <=> 2-Hydroxy-3-oxosuccinate. meso-Tartaric acid + NAD+ <=> 2-Hydroxy-3-oxosuccinate + NADH + H+ (R02545, EC 1.1.1.93). Catalysed by tartrate dehydrogenase/decarboxylase / D-malate dehydrogenase: PcP3B5_38830.
* (R,R)-Tartaric acid <=> 2-Hydroxy-3-oxosuccinate. (R,R)-Tartaric acid + NAD+ <=> 2-Hydroxy-3-oxosuccinate + NADH + H+ (R06180, EC 1.1.1.93). Catalysed by tartrate dehydrogenase/decarboxylase / D-malate dehydrogenase: PcP3B5_38830.

## Modules complete in this genome
* Glycine cleavage system (M00621)
